Reproductive structure development

Organism: Glycine soja
Source: Plant Reactome R-GSO-9031669; GO: reproductive structure development (GO:0048608)

Inferred computationally, by protein orthology, from the curated rice pathway; names of forms and residue numbers follow that pathway's proteins.

Part of: Growth and developmental processes
Child pathways:
- Reproductive meristem phase change
- Flower development
- Inflorescence development
- Anther and pollen development
- Seed development

Members (sub-pathways included) (300): LOC114367291, LOC114367327, LOC114367693, LOC114367896, LOC114367897, LOC114368771, LOC114368850, LOC114368885, LOC114369174, LOC114369353, LOC114369705, LOC114369777, LOC114369779, LOC114369858, LOC114370153, LOC114370224, LOC114370307, LOC114370445, LOC114370493, LOC114370767, LOC114370878, LOC114370923, LOC114371204, LOC114371217, LOC114371937, LOC114372035, LOC114372052, LOC114372154, LOC114372242, LOC114372266, LOC114372462, LOC114372873, LOC114373358, LOC114374137, LOC114374587, LOC114374739, LOC114374972, LOC114375059, LOC114375312, LOC114375368, LOC114375407, LOC114375514, LOC114375529, LOC114375540, LOC114376070, LOC114376172, LOC114376291, LOC114376306, LOC114376434, LOC114376448, LOC114376476, LOC114376563, LOC114376573, LOC114376709, LOC114376893, LOC114377010, LOC114377208, LOC114377241, LOC114377458, LOC114377592, LOC114377593, LOC114377675, LOC114378039, LOC114378553, LOC114379288, LOC114379307, LOC114379308, LOC114379520, LOC114379599, LOC114379780, LOC114379927, LOC114380004, LOC114380051, LOC114380453, LOC114380457, LOC114380480, LOC114380557, LOC114380740, LOC114380795, LOC114380999, LOC114381166, LOC114381833, LOC114382018, LOC114382089, LOC114382152, LOC114382335, LOC114382411, LOC114382494, LOC114382641, LOC114382949, LOC114383286, LOC114383356, LOC114383507, LOC114383568, LOC114383737, LOC114384500, LOC114384678, LOC114384691, LOC114384723, LOC114384785, LOC114384929, LOC114384974, LOC114385086, LOC114385190, LOC114385430, LOC114385431, LOC114386156, LOC114386609, LOC114387085, LOC114387087, LOC114387251, LOC114387426, LOC114387723, LOC114387869, LOC114388112, LOC114388165, LOC114388194, LOC114388203, LOC114388331, LOC114388520, LOC114388692, LOC114389007, LOC114389092, LOC114390274, LOC114390502, LOC114390536, LOC114390646, LOC114390674, LOC114391767, LOC114391828, LOC114391837, LOC114391995, LOC114392350, LOC114392357, LOC114392822, LOC114392856, LOC114393605, LOC114393714, LOC114393768, LOC114393775, LOC114393931, LOC114393935, LOC114393979, LOC114394013, LOC114394038, LOC114394110, LOC114394419, LOC114395041, LOC114395238, LOC114395827, LOC114396026, LOC114396202, LOC114396421, LOC114396520, LOC114396650, LOC114396669, LOC114397560, LOC114397597, LOC114397757, LOC114397998, LOC114398044, LOC114398167, LOC114398221, LOC114398276, LOC114399070, LOC114399249, LOC114399365, LOC114399696, LOC114399900, LOC114400007, LOC114400045, LOC114400115, LOC114400126, LOC114400132, LOC114400300, LOC114400519, LOC114400580, LOC114400625, LOC114400698, LOC114400807, LOC114400846, LOC114400853, LOC114401293, LOC114401326, LOC114401442, LOC114401519, LOC114401655, LOC114401783, LOC114402087, LOC114402539, LOC114402621, LOC114402636, LOC114402731, LOC114403299, LOC114403347, LOC114403349, LOC114403463, LOC114403673, LOC114403691, LOC114403825, LOC114404480, LOC114406281, LOC114406621, LOC114406765, LOC114406838, LOC114406895, LOC114407177, LOC114407252, LOC114407310, LOC114407330, LOC114407333, LOC114407481, LOC114407493, LOC114407563, LOC114407721, LOC114407742, LOC114408459, LOC114408512, LOC114408630, LOC114408658, LOC114408711, LOC114408712, LOC114408930, LOC114408941, LOC114409197, LOC114409207, LOC114409257, LOC114409983, LOC114410289, LOC114410470, LOC114410532, LOC114411772, LOC114412071, LOC114412264, LOC114412274, LOC114412653, LOC114412793, LOC114412907, LOC114412945, LOC114413155, LOC114413312, LOC114413569, LOC114413598, LOC114413647, LOC114414478, LOC114414641, LOC114414671, LOC114414728, LOC114414946, LOC114414958, LOC114415234, LOC114415243, LOC114415294, LOC114415539, LOC114415558, LOC114416042, LOC114416840, LOC114417088, LOC114417370, LOC114417954, LOC114417980, LOC114418084, LOC114418264, LOC114418583, LOC114418677, LOC114418772, LOC114419008, LOC114419593, LOC114419711, LOC114419741, LOC114420151, LOC114420287, LOC114420751, LOC114420946, LOC114420982, LOC114421155, LOC114421177, LOC114421208, LOC114421287, LOC114421465, LOC114421688, LOC114421722, LOC114421908, LOC114421959, LOC114422326, LOC114422351, LOC114422470, LOC114422659, LOC114422663, LOC114422779, LOC114422784, LOC114423223, LOC114423311, LOC114423341, LOC114423385, LOC114423430, LOC114423624, LOC114423828, LOC114425399, LOC114425481